# Gpr89
Organism: Mus musculus (translated from human by orthology)
Evidence: text mining, prediction, high-throughput screens or automatic expansion of pathway diagrams; not curated as such by hand
Identifier: Q8BS95
Protein name: Golgi pH regulator

Text-mined or predicted regulation:
Transcription factors without a cited paper, each regulates transcription of Gpr89: Egr1, Fos, Gata3, Spi1, Stat1, Tfap2c [PAZAR, DoRothEA confidence D]